Phospholipid metabolism in Sylvia atricapilla

Class: Lipid metabolism. Proteins placed by automatic annotation (unreviewed entries).

Member: phosphatidate phosphatase (EC 3.1.3.4); diacylglycerol diphosphate phosphatase (EC 3.6.1.75); 2-lysophosphatidate phosphatase (EC 3.1.3.106). Genes: Plpp1 (SYLATR_R02407, A0A7K7EMK9)
  a 1,2-diacyl-sn-glycero-3-phosphate + H2O = a 1,2-diacyl-sn-glycerol + phosphate [RHEA:27429]
  1,2-dihexadecanoyl-sn-glycero-3-phosphate + H2O = 1,2-dihexadecanoyl-sn-glycerol + phosphate [RHEA:43236]
  a monoacyl-sn-glycero-3-phosphate + H2O = a monoacylglycerol + phosphate [RHEA:46736]
  (9Z)-octadecenoyl-sn-glycero-3-phosphate + H2O = (9Z-octadecenoyl)-glycerol + phosphate [RHEA:50884]
  an N-acylsphing-4-enine 1-phosphate + H2O = an N-acylsphing-4-enine + phosphate [RHEA:33743]
  1,2-di-(9Z-octadecenoyl)-sn-glycero-3-phosphate + H2O = 1,2-di-(9Z-octadecenoyl)-sn-glycerol + phosphate [RHEA:43244]
  N-(9Z-octadecenoyl)-ethanolamine phosphate + H2O = N-(9Z-octadecenoyl) ethanolamine + phosphate [RHEA:62160]
  sphing-4-enine 1-phosphate + H2O = sphing-4-enine + phosphate [RHEA:27518]
  N-(octanoyl)-sphing-4-enine-1-phosphate + H2O = N-octanoylsphing-4-enine + phosphate [RHEA:62040]
  a 1,2-diacyl-sn-glycerol 3-diphosphate + H2O = a 1,2-diacyl-sn-glycero-3-phosphate + phosphate + H(+) [RHEA:27449]
  1-(9Z-octadecenoyl)-sn-glycero-3-phosphate + H2O = 1-(9Z-octadecenoyl)-sn-glycerol + phosphate [RHEA:39835]
  1-hexadecanoyl-2-(9Z-octadecenoyl)-sn-glycero-3-phosphate + H2O = 1-hexadecanoyl-2-(9Z-octadecenoyl)-sn-glycerol + phosphate [RHEA:41255]
  a 1-acyl-sn-glycero-3-phosphate + H2O = a 1-acyl-sn-glycerol + phosphate [RHEA:33155]
Other members. Genes: Plpp5 (SYLATR_R14097, A0A7K7E520), Lpcat1 (SYLATR_R05778, A0A7K7E799), Plpp4 (SYLATR_R03267, A0A7K7EHT3)
